Glycine biosynthesis in Mycobacterium sherrisii

Class: Amino-acid biosynthesis. Proteins placed by automatic annotation (unreviewed entries).

Sub-pathway: glycine from L-serine
Step 1 of 1: glycine hydroxymethyltransferase (EC 2.1.2.1). Genes: glyA (BHQ21_20060, A0A1E3SQB7)
  (6R)-5,10-methylene-5,6,7,8-tetrahydrofolate + glycine + H2O = (6S)-5,6,7,8-tetrahydrofolate + L-serine [RHEA:15481]
